Organism: Rhizobium freirei PRF 81. Proteins placed by automatic annotation (unreviewed entries).

Sub-pathway: 5-aminolevulinate from glycine
Step 1 of 1: 5-aminolevulinate synthase (EC 2.3.1.37). Genes: RHSP_83555 (N6UH58)
  succinyl-CoA + glycine + H(+) = 5-aminolevulinate + CO2 + CoA [RHEA:12921]

Sub-pathway: coproporphyrinogen-III from 5-aminolevulinate
Step 2 of 4: hydroxymethylbilane synthase (EC 2.5.1.61). Genes: hemC (RHSP_83372, N6V8W2)
  4 porphobilinogen + H2O = hydroxymethylbilane + 4 NH4(+) [RHEA:13185]
Step 4 of 4: uroporphyrinogen decarboxylase (EC 4.1.1.37). Genes: hemE (RHSP_20891, N6U1Q4)
  uroporphyrinogen III + 4 H(+) = coproporphyrinogen III + 4 CO2 [RHEA:19865]

Sub-pathway: protoporphyrinogen-IX from coproporphyrinogen-III (AdoMet route)
Step 1 of 1: coproporphyrinogen dehydrogenase (EC 1.3.98.3). Genes: hemN (RHSP_04187, N6TWD8), RHSP_69062 (N6U2V2)
  coproporphyrinogen III + 2 S-adenosyl-L-methionine = protoporphyrinogen IX + 2 5'-deoxyadenosine + 2 L-methionine + 2 CO2 [RHEA:15425]

Sub-pathway: protoporphyrinogen-IX from coproporphyrinogen-III (O2 route)
Step 1 of 1: coproporphyrinogen oxidase (EC 1.3.3.3). Genes: hemF (RHSP_49562, N6U5P2)
  coproporphyrinogen III + O2 + 2 H(+) = protoporphyrinogen IX + 2 CO2 + 2 H2O [RHEA:18257]

Sub-pathway: protoporphyrin-IX from protoporphyrinogen-IX
Step 1 of 1. Genes: RHSP_20873 (N6UZJ5)
  protoporphyrinogen IX + 3 A = protoporphyrin IX + 3 AH2 [RHEA:62000]

Pathway: protoporphyrin-IX biosynthesis (porphyrin-containing compound metabolism) in Rhizobium freirei PRF 81.
